16bestgem Undaria pinnatifida: ubiquinol-7 biosynthesis (prokaryotic)
Organism: Undaria pinnatifida
3 reactions and 6 genes.

1. RXN-9222
   all-trans-heptaprenyl diphosphate + 4-Hydroxybenzoate => 4-hydroxy-3-heptaprenylbenzoate + diphosphate  (cytosol)
   Genes: (UNPIN0671CG0120) or (UNPIN0671CG0140) or (UNPIN0087CG0300)

2. 2-heptaprenyl-6-methoxy-1,4-benzoquinone methyltransferase
   S-adenosyl-L-methionine + 2-methoxy-6-all trans-heptaprenyl-1,4-benzoquinol => H+ + 6-methoxy-3-methyl-2-all-trans-heptaprenyl-1,4-benzoquinol + S-adenosyl-L-homocysteine  (cytosol)
   Genes: UNPIN1528CG0070 and UNPIN0543CG0110

3. 3-demethylubiquinone-7 3-O-methyltransferase
   S-adenosyl-L-methionine + 3-demethylubiquinol-7 => H+ + ubiquinol-7 + S-adenosyl-L-homocysteine  (cytosol)
   Genes: UNPIN1005CG0090